MapMan bin: RNA processing > organelle machinery > ribonuclease activities > endoribonuclease (CSP41)
Species: Cardamine hirsuta
Database: MapMan bin assignment (PLAZA 5.0)
Identifier: 16.11.1.5
Parent bin: RNA processing > organelle machinery > ribonuclease activities

Genes assigned to this bin (2):
- CARHR009310
- CARHR173460
